L-histidine degradation into L-glutamate in Sphingobium yanoikuyae ATCC 51230

Class: Amino-acid degradation. Proteins placed by automatic annotation (unreviewed entries).

Sub-pathway: N-formimidoyl-L-glutamate from L-histidine
Step 1 of 3: histidine ammonia-lyase (EC 4.3.1.3). Genes: hutH (HMPREF9718_04488, K9D6D0)
  L-histidine = trans-urocanate + NH4(+) [RHEA:21232]
Step 2 of 3: urocanate hydratase (EC 4.2.1.49). Genes: hutU (HMPREF9718_04486, K9CMI5)
  4-imidazolone-5-propanoate = trans-urocanate + H2O [RHEA:13101]
Step 3 of 3: imidazolonepropionase (EC 3.5.2.7). Genes: hutI (HMPREF9718_04489, K9CQB3)
  4-imidazolone-5-propanoate + H2O = N-formimidoyl-L-glutamate [RHEA:23660]
